# Carbon fixation in photosynthetic organisms - Muriicola soli
KEGG pathway mur00710
Organism: Muriicola soli (Prokaryotes > Bacteria > Bacteroidota > Muriicola)
Derived from the reference map by orthology, which does not show that the pathway is active here.
Class: Metabolism > Energy metabolism

[Reductive pentose phosphate cycle (Calvin cycle) (module M00165, partly present)]
1) CO2 + D-Ribulose 1,5-bisphosphate => 3-Phospho-D-glycerate. Reaction R00024. No gene is listed for this step.
2) 3-Phospho-D-glycerate => 3-Phospho-D-glyceroyl phosphate. ATP + 3-Phospho-D-glycerate <=> ADP + 3-Phospho-D-glyceroyl phosphate (R01512, EC 2.7.2.3). Catalysed by phosphoglycerate kinase: EQY75_13090.
3) 3-Phospho-D-glyceroyl phosphate => D-Glyceraldehyde 3-phosphate. D-Glyceraldehyde 3-phosphate + Orthophosphate + NAD+ <=> 3-Phospho-D-glyceroyl phosphate + NADH + H+ (R01061, EC 1.2.1.12). Catalysed by glyceraldehyde 3-phosphate dehydrogenase (phosphorylating): gap (EQY75_02385), gap (EQY75_04465), EQY75_07540.
4) D-Glyceraldehyde 3-phosphate <=> Glycerone phosphate (R01015, EC 5.3.1.1). Catalysed by triosephosphate isomerase (TIM): EQY75_09480.
5) D-Glyceraldehyde 3-phosphate + Glycerone phosphate => D-Fructose 1,6-bisphosphate. D-Fructose 1,6-bisphosphate <=> Glycerone phosphate + D-Glyceraldehyde 3-phosphate (R01068, EC 4.1.2.13). Catalysed by fructose-bisphosphate aldolase, class II: fbaA (EQY75_02125).
6) D-Fructose 1,6-bisphosphate => D-Fructose 6-phosphate. D-Fructose 1,6-bisphosphate + H2O <=> D-Fructose 6-phosphate + Orthophosphate (R00762, EC 3.1.3.11). Catalysed by fructose-1,6-bisphosphatase I: EQY75_00500.
7) D-Fructose 6-phosphate + D-Glyceraldehyde 3-phosphate <=> D-Erythrose 4-phosphate + D-Xylulose 5-phosphate (R01067, EC 2.2.1.1). Catalysed by transketolase: EQY75_03440, EQY75_03445.
8) D-Erythrose 4-phosphate + Glycerone phosphate => Sedoheptulose 1,7-bisphosphate. Sedoheptulose 1,7-bisphosphate <=> Glycerone phosphate + D-Erythrose 4-phosphate (R01829, EC 4.1.2.13). Catalysed by fructose-bisphosphate aldolase, class II: fbaA.
9) From the product of step 7: D-Erythrose 4-phosphate + D-Fructose 6-phosphate => Sedoheptulose 7-phosphate + D-Glyceraldehyde 3-phosphate. Sedoheptulose 7-phosphate + D-Glyceraldehyde 3-phosphate <=> D-Erythrose 4-phosphate + D-Fructose 6-phosphate (R08575, EC 2.2.1.2). Catalysed by transaldolase: fsa (EQY75_07230).
10) From the product of step 8: Sedoheptulose 1,7-bisphosphate => Sedoheptulose 7-phosphate. Reaction R01845. No gene is listed for this step.
11) Sedoheptulose 7-phosphate + D-Glyceraldehyde 3-phosphate <=> D-Ribose 5-phosphate + D-Xylulose 5-phosphate (R01641, EC 2.2.1.1). Catalysed by transketolase: EQY75_03440, EQY75_03445.
12) D-Ribose 5-phosphate <=> D-Ribulose 5-phosphate (R01056, EC 5.3.1.6). Catalysed by ribose 5-phosphate isomerase B: rpiB (EQY75_12985).
13) From the product of step 11: D-Xylulose 5-phosphate => D-Ribulose 5-phosphate. D-Ribulose 5-phosphate <=> D-Xylulose 5-phosphate (R01529, EC 5.1.3.1). Catalysed by ribulose-phosphate 3-epimerase: EQY75_02090.
14) D-Ribulose 5-phosphate => D-Ribulose 1,5-bisphosphate. Reaction R01523. No gene is listed for this step.

[Further reactions]
* Oxaloacetate => (S)-Malate. (S)-Malate + NAD+ <=> Oxaloacetate + NADH + H+ (R00342, EC 1.1.1.37). Catalysed by malate dehydrogenase: mdh (EQY75_09650).
* Oxaloacetate => Phosphoenolpyruvate. ATP + Oxaloacetate <=> ADP + Phosphoenolpyruvate + CO2 (R00341, EC 4.1.1.49). Catalysed by phosphoenolpyruvate carboxykinase (ATP): pckA (EQY75_01280).
* (S)-Malate <=> Pyruvate + CO2. (S)-Malate + NADP+ <=> Pyruvate + CO2 + NADPH + H+ (R00216, EC 1.1.1.40). Catalysed by malate dehydrogenase (oxaloacetate-decarboxylating)(NADP+): EQY75_01305.
